A KEGG organism pathway
Organism: Stygiolobus caldivivus (Prokaryotes > Archaea > Thermoproteota > Stygiolobus)
Genes are placed on KEGG's reference pathway by orthology. The organism may not use every step.

[Reactions]
UDP-glucose <=> UDP-glucuronate. UDP-glucose + H2O + 2 NAD+ <=> UDP-glucuronate + 2 NADH + 2 H+ (R00286, EC 1.1.1.22). Catalysed by UDPglucose 6-dehydrogenase: KN1_03640.
Xylitol <=> D-Xylulose. Xylitol + NAD+ <=> D-Xylulose + NADH + H+ (R01896, EC 1.1.1.14). Catalysed by L-iditol 2-dehydrogenase: KN1_06940.
D-Glucose 1-phosphate => UDP-glucose. UTP + D-Glucose 1-phosphate <=> Diphosphate + UDP-glucose (R00289, EC 2.7.7.9). Catalysed by UTP--glucose-1-phosphate uridylyltransferase: KN1_03630.
2,5-Dioxopentanoate => 2-Oxoglutarate. 2,5-Dioxopentanoate + NADP+ + H2O <=> 2-Oxoglutarate + NADPH + H+ (R00264, EC 1.2.1.26). Catalysed by 2,5-dioxopentanoate dehydrogenase: KN1_14090.
D-Ribulose 1-phosphate <=> Glycerone phosphate + Glycolaldehyde (R12696, EC 4.1.2.17). Catalysed by L-fuculose-phosphate aldolase: KN1_01330.

Name of this pathway: Pentose and glucuronate interconversions - Stygiolobus caldivivus
KEGG pathway csty00040
Class: Metabolism > Carbohydrate metabolism
